A KEGG organism pathway
Organism: Lathyrus oleraceus (garden pea) (Eukaryotes > Plants > Eudicots > Pea family)
The steps and any description are KEGG's general ones. This genome's genes are matched to them by orthology.

[Reactions]
- Cadaverine => 5-Aminopentanal. Cadaverine + H2O + Oxygen <=> 5-Aminopentanal + Ammonia + Hydrogen peroxide (R06740, EC 1.4.3.21). Catalysed by primary-amine oxidase: 127119262, 127073391, 127073392, 127092943, 127093175, 127074937, 127096111, 127083439, 127083691.
- L-Phenylalanine <=> Phenylpyruvate. L-Phenylalanine + 2-Oxoglutarate <=> Phenylpyruvate + L-Glutamate (R00694, EC 2.6.1.1, 2.6.1.5, 2.6.1.9). Catalysed by aspartate aminotransferase, chloroplastic: 127098047; tyrosine aminotransferase: 127075401; histidinol-phosphate aminotransferase: 127076617, 127126704; aspartate aminotransferase, cytoplasmic: 127084859; aspartate aminotransferase, mitochondrial: 127107436; bifunctional aspartate aminotransferase and glutamate/aspartate-prephenate aminotransferase: 127101572.
- N-Methylputrescine => 1-Methylpyrrolinium. N-Methylputrescine + Oxygen + H+ <=> 1-Methylpyrrolinium + Hydrogen peroxide + Ammonia (R04027, EC 1.4.3.21). Catalysed by primary-amine oxidase: 127119262, 127073391, 127073392, 127092943, 127093175, 127074937, 127096111, 127083439, 127083691.
- Tropinone => Tropine. Tropine + NADP+ <=> Tropinone + NADPH + H+ (R02832, EC 1.1.1.206). Catalysed by tropinone reductase I: 127127584, 127127585, 127127586, 127083847, 127083855, 127083856, 127106217.

[Other genes on the map]
- 127120633: chalcone synthase 4-like [K00660; EC 2.3.1.74]
- 127120634: chalcone synthase 4 [K00660; EC 2.3.1.74]
- 127120635: chalcone synthase 5 [K00660; EC 2.3.1.74]
- 127120636: chalcone synthase 5 [K00660; EC 2.3.1.74]
- 127120637: chalcone synthase 3 [K00660; EC 2.3.1.74]
- 127120888: chalcone synthase 6-like [K00660; EC 2.3.1.74]
- 127120889: chalcone synthase 2 [K00660; EC 2.3.1.74]
- 127120890: chalcone synthase 1 [K00660; EC 2.3.1.74]
- 127120892: chalcone synthase 6 [K00660; EC 2.3.1.74]
- 127120893: chalcone synthase 6-like [K00660; EC 2.3.1.74]
- 127126731: chalcone synthase [K00660; EC 2.3.1.74]
- 127082739: chalcone synthase-like isoform X1 [K00660; EC 2.3.1.74]
- 127083018: chalcone synthase 1A-like [K00660; EC 2.3.1.74]
- 127083030: chalcone synthase 1B-like [K00660; EC 2.3.1.74]
- 127083032: chalcone synthase 1B-like [K00660; EC 2.3.1.74]
- 127083033: chalcone synthase 1A-like [K00660; EC 2.3.1.74]
- 127083195: chalcone synthase 1A [K00660; EC 2.3.1.74]
- 127083196: chalcone synthase 1B [K00660; EC 2.3.1.74]

This pathway is Tropane, piperidine and pyridine alkaloid biosynthesis - Lathyrus oleraceus (garden pea).
KEGG pathway psat00960
Class: Metabolism > Biosynthesis of other secondary metabolites
